Regulon: HL.SW.v1.0.G044380 targets (part 3 of 5)
Species: Humulus lupulus
Database: PlantRegMap
Method: promoter scan with the factor's binding motif, no further support

Genes with the motif in their promoter, continued:
HL.SW.v1.0.G019055, HL.SW.v1.0.G019058, HL.SW.v1.0.G019059, HL.SW.v1.0.G019075, HL.SW.v1.0.G019084, HL.SW.v1.0.G019087, HL.SW.v1.0.G019100, HL.SW.v1.0.G019114, HL.SW.v1.0.G019135, HL.SW.v1.0.G019149, HL.SW.v1.0.G019151, HL.SW.v1.0.G019161, HL.SW.v1.0.G019172, HL.SW.v1.0.G019174, HL.SW.v1.0.G019175, HL.SW.v1.0.G019177, HL.SW.v1.0.G019183, HL.SW.v1.0.G019190, HL.SW.v1.0.G019192, HL.SW.v1.0.G019205, HL.SW.v1.0.G019208, HL.SW.v1.0.G019216, HL.SW.v1.0.G019220, HL.SW.v1.0.G019225, HL.SW.v1.0.G019233,
HL.SW.v1.0.G019249, HL.SW.v1.0.G019252, HL.SW.v1.0.G019259, HL.SW.v1.0.G019261, HL.SW.v1.0.G019266, HL.SW.v1.0.G019287, HL.SW.v1.0.G019290, HL.SW.v1.0.G019313, HL.SW.v1.0.G019323, HL.SW.v1.0.G019334, HL.SW.v1.0.G019341, HL.SW.v1.0.G019343, HL.SW.v1.0.G019350, HL.SW.v1.0.G019354, HL.SW.v1.0.G019372, HL.SW.v1.0.G019373, HL.SW.v1.0.G019379, HL.SW.v1.0.G019380, HL.SW.v1.0.G019381, HL.SW.v1.0.G019388, HL.SW.v1.0.G019394, HL.SW.v1.0.G019414, HL.SW.v1.0.G019416, HL.SW.v1.0.G019447, HL.SW.v1.0.G019462,
HL.SW.v1.0.G019468, HL.SW.v1.0.G019486, HL.SW.v1.0.G019489, HL.SW.v1.0.G019490, HL.SW.v1.0.G019496, HL.SW.v1.0.G019499, HL.SW.v1.0.G019503, HL.SW.v1.0.G019504, HL.SW.v1.0.G019510, HL.SW.v1.0.G019522, HL.SW.v1.0.G019528, HL.SW.v1.0.G019530, HL.SW.v1.0.G019533, HL.SW.v1.0.G019535, HL.SW.v1.0.G019536, HL.SW.v1.0.G019543, HL.SW.v1.0.G019568, HL.SW.v1.0.G019570, HL.SW.v1.0.G019574, HL.SW.v1.0.G019577, HL.SW.v1.0.G019610, HL.SW.v1.0.G019622, HL.SW.v1.0.G019638, HL.SW.v1.0.G019643, HL.SW.v1.0.G019645,
HL.SW.v1.0.G019647, HL.SW.v1.0.G019652, HL.SW.v1.0.G019662, HL.SW.v1.0.G019665, HL.SW.v1.0.G019672, HL.SW.v1.0.G019673, HL.SW.v1.0.G019678, HL.SW.v1.0.G019681, HL.SW.v1.0.G019693, HL.SW.v1.0.G019709, HL.SW.v1.0.G019710, HL.SW.v1.0.G019718, HL.SW.v1.0.G019729, HL.SW.v1.0.G019743, HL.SW.v1.0.G019744, HL.SW.v1.0.G019755, HL.SW.v1.0.G019757, HL.SW.v1.0.G019782, HL.SW.v1.0.G019784, HL.SW.v1.0.G019785, HL.SW.v1.0.G019809, HL.SW.v1.0.G019816, HL.SW.v1.0.G019823, HL.SW.v1.0.G019842, HL.SW.v1.0.G019845,
HL.SW.v1.0.G019858, HL.SW.v1.0.G019875, HL.SW.v1.0.G019892, HL.SW.v1.0.G019905, HL.SW.v1.0.G019923, HL.SW.v1.0.G019930, HL.SW.v1.0.G019931, HL.SW.v1.0.G019938, HL.SW.v1.0.G019950, HL.SW.v1.0.G019951, HL.SW.v1.0.G019953, HL.SW.v1.0.G019960, HL.SW.v1.0.G019972, HL.SW.v1.0.G019973, HL.SW.v1.0.G019978, HL.SW.v1.0.G020000, HL.SW.v1.0.G020002, HL.SW.v1.0.G020003, HL.SW.v1.0.G020005, HL.SW.v1.0.G020022, HL.SW.v1.0.G020025, HL.SW.v1.0.G020029, HL.SW.v1.0.G020035, HL.SW.v1.0.G020041, HL.SW.v1.0.G020042,
HL.SW.v1.0.G020043, HL.SW.v1.0.G020050, HL.SW.v1.0.G020052, HL.SW.v1.0.G020055, HL.SW.v1.0.G020057, HL.SW.v1.0.G020063, HL.SW.v1.0.G020070, HL.SW.v1.0.G020071, HL.SW.v1.0.G020072, HL.SW.v1.0.G020078, HL.SW.v1.0.G020081, HL.SW.v1.0.G020082, HL.SW.v1.0.G020095, HL.SW.v1.0.G020102, HL.SW.v1.0.G020103, HL.SW.v1.0.G020104, HL.SW.v1.0.G020119, HL.SW.v1.0.G020122, HL.SW.v1.0.G020123, HL.SW.v1.0.G020134, HL.SW.v1.0.G020136, HL.SW.v1.0.G020137, HL.SW.v1.0.G020139, HL.SW.v1.0.G020145, HL.SW.v1.0.G020154,
HL.SW.v1.0.G020157, HL.SW.v1.0.G020162, HL.SW.v1.0.G020164, HL.SW.v1.0.G020202, HL.SW.v1.0.G020203, HL.SW.v1.0.G020208, HL.SW.v1.0.G020212, HL.SW.v1.0.G020215, HL.SW.v1.0.G020235, HL.SW.v1.0.G020237, HL.SW.v1.0.G020243, HL.SW.v1.0.G020245, HL.SW.v1.0.G020246, HL.SW.v1.0.G020250, HL.SW.v1.0.G020251, HL.SW.v1.0.G020259, HL.SW.v1.0.G020263, HL.SW.v1.0.G020278, HL.SW.v1.0.G020282, HL.SW.v1.0.G020286, HL.SW.v1.0.G020289, HL.SW.v1.0.G020301, HL.SW.v1.0.G020308, HL.SW.v1.0.G020312, HL.SW.v1.0.G020318,
HL.SW.v1.0.G020322, HL.SW.v1.0.G020326, HL.SW.v1.0.G020327, HL.SW.v1.0.G020347, HL.SW.v1.0.G020349, HL.SW.v1.0.G020366, HL.SW.v1.0.G020369, HL.SW.v1.0.G020382, HL.SW.v1.0.G020394, HL.SW.v1.0.G020395, HL.SW.v1.0.G020407, HL.SW.v1.0.G020408, HL.SW.v1.0.G020413, HL.SW.v1.0.G020426, HL.SW.v1.0.G020427, HL.SW.v1.0.G020428, HL.SW.v1.0.G020430, HL.SW.v1.0.G020436, HL.SW.v1.0.G020443, HL.SW.v1.0.G020453, HL.SW.v1.0.G020467, HL.SW.v1.0.G020470, HL.SW.v1.0.G020477, HL.SW.v1.0.G020487, HL.SW.v1.0.G020488,
HL.SW.v1.0.G020491, HL.SW.v1.0.G020492, HL.SW.v1.0.G020496, HL.SW.v1.0.G020498, HL.SW.v1.0.G020510, HL.SW.v1.0.G020539, HL.SW.v1.0.G020550, HL.SW.v1.0.G020562, HL.SW.v1.0.G020563, HL.SW.v1.0.G020569, HL.SW.v1.0.G020571, HL.SW.v1.0.G020586, HL.SW.v1.0.G020599, HL.SW.v1.0.G020604, HL.SW.v1.0.G020605, HL.SW.v1.0.G020615, HL.SW.v1.0.G020618, HL.SW.v1.0.G020621, HL.SW.v1.0.G020623, HL.SW.v1.0.G020625, HL.SW.v1.0.G020635, HL.SW.v1.0.G020636, HL.SW.v1.0.G020650, HL.SW.v1.0.G020651, HL.SW.v1.0.G020672,
HL.SW.v1.0.G020677, HL.SW.v1.0.G020694, HL.SW.v1.0.G020696, HL.SW.v1.0.G020704, HL.SW.v1.0.G020706, HL.SW.v1.0.G020717, HL.SW.v1.0.G020718, HL.SW.v1.0.G020720, HL.SW.v1.0.G020721, HL.SW.v1.0.G020733, HL.SW.v1.0.G020737, HL.SW.v1.0.G020738, HL.SW.v1.0.G020751, HL.SW.v1.0.G020753, HL.SW.v1.0.G020758, HL.SW.v1.0.G020761, HL.SW.v1.0.G020763, HL.SW.v1.0.G020765, HL.SW.v1.0.G020776, HL.SW.v1.0.G020778, HL.SW.v1.0.G020784, HL.SW.v1.0.G020796, HL.SW.v1.0.G020797, HL.SW.v1.0.G020808, HL.SW.v1.0.G020819,
HL.SW.v1.0.G020820, HL.SW.v1.0.G020823, HL.SW.v1.0.G020827, HL.SW.v1.0.G020828, HL.SW.v1.0.G020832, HL.SW.v1.0.G020844, HL.SW.v1.0.G020861, HL.SW.v1.0.G020874, HL.SW.v1.0.G020886, HL.SW.v1.0.G020899, HL.SW.v1.0.G020904, HL.SW.v1.0.G020905, HL.SW.v1.0.G020912, HL.SW.v1.0.G020915, HL.SW.v1.0.G020918, HL.SW.v1.0.G020921, HL.SW.v1.0.G020922, HL.SW.v1.0.G020937, HL.SW.v1.0.G020953, HL.SW.v1.0.G020962, HL.SW.v1.0.G020980, HL.SW.v1.0.G020982, HL.SW.v1.0.G020988, HL.SW.v1.0.G020999, HL.SW.v1.0.G021003,
HL.SW.v1.0.G021007, HL.SW.v1.0.G021024, HL.SW.v1.0.G021030, HL.SW.v1.0.G021035, HL.SW.v1.0.G021038, HL.SW.v1.0.G021042, HL.SW.v1.0.G021047, HL.SW.v1.0.G021053, HL.SW.v1.0.G021062, HL.SW.v1.0.G021067, HL.SW.v1.0.G021069, HL.SW.v1.0.G021073, HL.SW.v1.0.G021074, HL.SW.v1.0.G021079, HL.SW.v1.0.G021082, HL.SW.v1.0.G021084, HL.SW.v1.0.G021092, HL.SW.v1.0.G021094, HL.SW.v1.0.G021096, HL.SW.v1.0.G021102, HL.SW.v1.0.G021106, HL.SW.v1.0.G021109, HL.SW.v1.0.G021116, HL.SW.v1.0.G021124, HL.SW.v1.0.G021131,
HL.SW.v1.0.G021134, HL.SW.v1.0.G021148, HL.SW.v1.0.G021151, HL.SW.v1.0.G021170, HL.SW.v1.0.G021176, HL.SW.v1.0.G021182, HL.SW.v1.0.G021187, HL.SW.v1.0.G021188, HL.SW.v1.0.G021195, HL.SW.v1.0.G021196, HL.SW.v1.0.G021206, HL.SW.v1.0.G021208, HL.SW.v1.0.G021209, HL.SW.v1.0.G021215, HL.SW.v1.0.G021219, HL.SW.v1.0.G021249, HL.SW.v1.0.G021259, HL.SW.v1.0.G021265, HL.SW.v1.0.G021278, HL.SW.v1.0.G021284, HL.SW.v1.0.G021290, HL.SW.v1.0.G021297, HL.SW.v1.0.G021298, HL.SW.v1.0.G021299, HL.SW.v1.0.G021302,
HL.SW.v1.0.G021305, HL.SW.v1.0.G021307, HL.SW.v1.0.G021311, HL.SW.v1.0.G021323, HL.SW.v1.0.G021338, HL.SW.v1.0.G021356, HL.SW.v1.0.G021364, HL.SW.v1.0.G021366, HL.SW.v1.0.G021378, HL.SW.v1.0.G021388, HL.SW.v1.0.G021389, HL.SW.v1.0.G021391, HL.SW.v1.0.G021395, HL.SW.v1.0.G021396, HL.SW.v1.0.G021398, HL.SW.v1.0.G021407, HL.SW.v1.0.G021415, HL.SW.v1.0.G021418, HL.SW.v1.0.G021424, HL.SW.v1.0.G021425, HL.SW.v1.0.G021437, HL.SW.v1.0.G021451, HL.SW.v1.0.G021459, HL.SW.v1.0.G021461, HL.SW.v1.0.G021462,
HL.SW.v1.0.G021466, HL.SW.v1.0.G021472, HL.SW.v1.0.G021500, HL.SW.v1.0.G021502, HL.SW.v1.0.G021504, HL.SW.v1.0.G021522, HL.SW.v1.0.G021525, HL.SW.v1.0.G021530, HL.SW.v1.0.G021544, HL.SW.v1.0.G021550, HL.SW.v1.0.G021553, HL.SW.v1.0.G021571, HL.SW.v1.0.G021580, HL.SW.v1.0.G021583, HL.SW.v1.0.G021591, HL.SW.v1.0.G021595, HL.SW.v1.0.G021604, HL.SW.v1.0.G021605, HL.SW.v1.0.G021606, HL.SW.v1.0.G021607, HL.SW.v1.0.G021608, HL.SW.v1.0.G021619, HL.SW.v1.0.G021620, HL.SW.v1.0.G021634, HL.SW.v1.0.G021641,
HL.SW.v1.0.G021642, HL.SW.v1.0.G021648, HL.SW.v1.0.G021649, HL.SW.v1.0.G021652, HL.SW.v1.0.G021653, HL.SW.v1.0.G021654, HL.SW.v1.0.G021656, HL.SW.v1.0.G021657, HL.SW.v1.0.G021663, HL.SW.v1.0.G021667, HL.SW.v1.0.G021668, HL.SW.v1.0.G021670, HL.SW.v1.0.G021686, HL.SW.v1.0.G021696, HL.SW.v1.0.G021701, HL.SW.v1.0.G021702, HL.SW.v1.0.G021703, HL.SW.v1.0.G021708, HL.SW.v1.0.G021709, HL.SW.v1.0.G021713, HL.SW.v1.0.G021715, HL.SW.v1.0.G021718, HL.SW.v1.0.G021726, HL.SW.v1.0.G021727, HL.SW.v1.0.G021728,
HL.SW.v1.0.G021733, HL.SW.v1.0.G021734, HL.SW.v1.0.G021746, HL.SW.v1.0.G021752, HL.SW.v1.0.G021754, HL.SW.v1.0.G021758, HL.SW.v1.0.G021765, HL.SW.v1.0.G021768, HL.SW.v1.0.G021773, HL.SW.v1.0.G021790, HL.SW.v1.0.G021808, HL.SW.v1.0.G021817, HL.SW.v1.0.G021823, HL.SW.v1.0.G021829, HL.SW.v1.0.G021838, HL.SW.v1.0.G021842, HL.SW.v1.0.G021843, HL.SW.v1.0.G021849, HL.SW.v1.0.G021858, HL.SW.v1.0.G021871, HL.SW.v1.0.G021873, HL.SW.v1.0.G021901, HL.SW.v1.0.G021911, HL.SW.v1.0.G021933, HL.SW.v1.0.G021943,
HL.SW.v1.0.G021958, HL.SW.v1.0.G021965, HL.SW.v1.0.G021966, HL.SW.v1.0.G021969, HL.SW.v1.0.G021971, HL.SW.v1.0.G021975, HL.SW.v1.0.G021992, HL.SW.v1.0.G022006, HL.SW.v1.0.G022011, HL.SW.v1.0.G022024, HL.SW.v1.0.G022057, HL.SW.v1.0.G022061, HL.SW.v1.0.G022067, HL.SW.v1.0.G022069, HL.SW.v1.0.G022070, HL.SW.v1.0.G022075, HL.SW.v1.0.G022088, HL.SW.v1.0.G022089, HL.SW.v1.0.G022090, HL.SW.v1.0.G022097, HL.SW.v1.0.G022101, HL.SW.v1.0.G022103, HL.SW.v1.0.G022113, HL.SW.v1.0.G022115, HL.SW.v1.0.G022116,
HL.SW.v1.0.G022118, HL.SW.v1.0.G022121, HL.SW.v1.0.G022123, HL.SW.v1.0.G022128, HL.SW.v1.0.G022142, HL.SW.v1.0.G022145, HL.SW.v1.0.G022149, HL.SW.v1.0.G022150, HL.SW.v1.0.G022153, HL.SW.v1.0.G022154, HL.SW.v1.0.G022161, HL.SW.v1.0.G022164, HL.SW.v1.0.G022169, HL.SW.v1.0.G022171, HL.SW.v1.0.G022205, HL.SW.v1.0.G022215, HL.SW.v1.0.G022216, HL.SW.v1.0.G022217, HL.SW.v1.0.G022228, HL.SW.v1.0.G022231, HL.SW.v1.0.G022233, HL.SW.v1.0.G022236, HL.SW.v1.0.G022238, HL.SW.v1.0.G022239, HL.SW.v1.0.G022244,
HL.SW.v1.0.G022259, HL.SW.v1.0.G022265, HL.SW.v1.0.G022266, HL.SW.v1.0.G022267, HL.SW.v1.0.G022268, HL.SW.v1.0.G022279, HL.SW.v1.0.G022280, HL.SW.v1.0.G022285, HL.SW.v1.0.G022289, HL.SW.v1.0.G022304, HL.SW.v1.0.G022320, HL.SW.v1.0.G022321, HL.SW.v1.0.G022328, HL.SW.v1.0.G022333, HL.SW.v1.0.G022334, HL.SW.v1.0.G022340, HL.SW.v1.0.G022342, HL.SW.v1.0.G022348, HL.SW.v1.0.G022354, HL.SW.v1.0.G022378, HL.SW.v1.0.G022382, HL.SW.v1.0.G022383, HL.SW.v1.0.G022390, HL.SW.v1.0.G022394, HL.SW.v1.0.G022409,
HL.SW.v1.0.G022410, HL.SW.v1.0.G022416, HL.SW.v1.0.G022423, HL.SW.v1.0.G022436, HL.SW.v1.0.G022439, HL.SW.v1.0.G022447, HL.SW.v1.0.G022449, HL.SW.v1.0.G022451, HL.SW.v1.0.G022454, HL.SW.v1.0.G022469, HL.SW.v1.0.G022479, HL.SW.v1.0.G022505, HL.SW.v1.0.G022510, HL.SW.v1.0.G022514, HL.SW.v1.0.G022521, HL.SW.v1.0.G022529, HL.SW.v1.0.G022534, HL.SW.v1.0.G022545, HL.SW.v1.0.G022555, HL.SW.v1.0.G022560, HL.SW.v1.0.G022571, HL.SW.v1.0.G022576, HL.SW.v1.0.G022585, HL.SW.v1.0.G022586, HL.SW.v1.0.G022588,
HL.SW.v1.0.G022590, HL.SW.v1.0.G022600, HL.SW.v1.0.G022602, HL.SW.v1.0.G022605, HL.SW.v1.0.G022608, HL.SW.v1.0.G022619, HL.SW.v1.0.G022628, HL.SW.v1.0.G022630, HL.SW.v1.0.G022645, HL.SW.v1.0.G022650, HL.SW.v1.0.G022654, HL.SW.v1.0.G022657, HL.SW.v1.0.G022669, HL.SW.v1.0.G022670, HL.SW.v1.0.G022678, HL.SW.v1.0.G022691, HL.SW.v1.0.G022695, HL.SW.v1.0.G022702, HL.SW.v1.0.G022706, HL.SW.v1.0.G022712, HL.SW.v1.0.G022714, HL.SW.v1.0.G022715, HL.SW.v1.0.G022717, HL.SW.v1.0.G022719, HL.SW.v1.0.G022721,
HL.SW.v1.0.G022723, HL.SW.v1.0.G022724, HL.SW.v1.0.G022728, HL.SW.v1.0.G022734, HL.SW.v1.0.G022757, HL.SW.v1.0.G022760, HL.SW.v1.0.G022761, HL.SW.v1.0.G022767, HL.SW.v1.0.G022776, HL.SW.v1.0.G022778, HL.SW.v1.0.G022782, HL.SW.v1.0.G022792, HL.SW.v1.0.G022793, HL.SW.v1.0.G022794, HL.SW.v1.0.G022798, HL.SW.v1.0.G022807, HL.SW.v1.0.G022811, HL.SW.v1.0.G022814, HL.SW.v1.0.G022816, HL.SW.v1.0.G022828, HL.SW.v1.0.G022830, HL.SW.v1.0.G022835, HL.SW.v1.0.G022836, HL.SW.v1.0.G022838, HL.SW.v1.0.G022839,
HL.SW.v1.0.G022848, HL.SW.v1.0.G022860, HL.SW.v1.0.G022887, HL.SW.v1.0.G022901, HL.SW.v1.0.G022912, HL.SW.v1.0.G022913, HL.SW.v1.0.G022924, HL.SW.v1.0.G022930, HL.SW.v1.0.G022932, HL.SW.v1.0.G022938, HL.SW.v1.0.G022946, HL.SW.v1.0.G022951, HL.SW.v1.0.G022966, HL.SW.v1.0.G022979, HL.SW.v1.0.G022981, HL.SW.v1.0.G022991, HL.SW.v1.0.G022996, HL.SW.v1.0.G022997, HL.SW.v1.0.G023002, HL.SW.v1.0.G023009, HL.SW.v1.0.G023011, HL.SW.v1.0.G023015, HL.SW.v1.0.G023017, HL.SW.v1.0.G023023, HL.SW.v1.0.G023031,
HL.SW.v1.0.G023041, HL.SW.v1.0.G023050, HL.SW.v1.0.G023082, HL.SW.v1.0.G023087, HL.SW.v1.0.G023090, HL.SW.v1.0.G023098, HL.SW.v1.0.G023113, HL.SW.v1.0.G023119, HL.SW.v1.0.G023124, HL.SW.v1.0.G023130, HL.SW.v1.0.G023139, HL.SW.v1.0.G023140, HL.SW.v1.0.G023148, HL.SW.v1.0.G023159, HL.SW.v1.0.G023170, HL.SW.v1.0.G023171, HL.SW.v1.0.G023182, HL.SW.v1.0.G023194, HL.SW.v1.0.G023196, HL.SW.v1.0.G023197, HL.SW.v1.0.G023216, HL.SW.v1.0.G023223, HL.SW.v1.0.G023227, HL.SW.v1.0.G023228, HL.SW.v1.0.G023235,
HL.SW.v1.0.G023257, HL.SW.v1.0.G023264, HL.SW.v1.0.G023280, HL.SW.v1.0.G023287, HL.SW.v1.0.G023298, HL.SW.v1.0.G023299, HL.SW.v1.0.G023304, HL.SW.v1.0.G023305, HL.SW.v1.0.G023309, HL.SW.v1.0.G023311, HL.SW.v1.0.G023315, HL.SW.v1.0.G023320, HL.SW.v1.0.G023323, HL.SW.v1.0.G023331, HL.SW.v1.0.G023332, HL.SW.v1.0.G023338, HL.SW.v1.0.G023344, HL.SW.v1.0.G023356, HL.SW.v1.0.G023363, HL.SW.v1.0.G023367, HL.SW.v1.0.G023372, HL.SW.v1.0.G023405, HL.SW.v1.0.G023407, HL.SW.v1.0.G023414, HL.SW.v1.0.G023425,
HL.SW.v1.0.G023429, HL.SW.v1.0.G023435, HL.SW.v1.0.G023454, HL.SW.v1.0.G023462, HL.SW.v1.0.G023469, HL.SW.v1.0.G023471, HL.SW.v1.0.G023474, HL.SW.v1.0.G023485, HL.SW.v1.0.G023503, HL.SW.v1.0.G023511, HL.SW.v1.0.G023512, HL.SW.v1.0.G023515, HL.SW.v1.0.G023554, HL.SW.v1.0.G023557, HL.SW.v1.0.G023570, HL.SW.v1.0.G023588, HL.SW.v1.0.G023598, HL.SW.v1.0.G023612, HL.SW.v1.0.G023619, HL.SW.v1.0.G023636, HL.SW.v1.0.G023639, HL.SW.v1.0.G023642, HL.SW.v1.0.G023643, HL.SW.v1.0.G023647, HL.SW.v1.0.G023648,
HL.SW.v1.0.G023661, HL.SW.v1.0.G023671, HL.SW.v1.0.G023672, HL.SW.v1.0.G023673, HL.SW.v1.0.G023678, HL.SW.v1.0.G023684, HL.SW.v1.0.G023686, HL.SW.v1.0.G023688, HL.SW.v1.0.G023698, HL.SW.v1.0.G023708, HL.SW.v1.0.G023712, HL.SW.v1.0.G023714, HL.SW.v1.0.G023716, HL.SW.v1.0.G023730, HL.SW.v1.0.G023731, HL.SW.v1.0.G023732, HL.SW.v1.0.G023735, HL.SW.v1.0.G023736, HL.SW.v1.0.G023743, HL.SW.v1.0.G023744, HL.SW.v1.0.G023745, HL.SW.v1.0.G023753, HL.SW.v1.0.G023755, HL.SW.v1.0.G023758, HL.SW.v1.0.G023770,
HL.SW.v1.0.G023777, HL.SW.v1.0.G023786, HL.SW.v1.0.G023803, HL.SW.v1.0.G023818, HL.SW.v1.0.G023850, HL.SW.v1.0.G023854, HL.SW.v1.0.G023858, HL.SW.v1.0.G023859, HL.SW.v1.0.G023876, HL.SW.v1.0.G023884, HL.SW.v1.0.G023894, HL.SW.v1.0.G023900, HL.SW.v1.0.G023909, HL.SW.v1.0.G023914, HL.SW.v1.0.G023917, HL.SW.v1.0.G023921, HL.SW.v1.0.G023931, HL.SW.v1.0.G023933, HL.SW.v1.0.G023938, HL.SW.v1.0.G023950, HL.SW.v1.0.G023952, HL.SW.v1.0.G023966, HL.SW.v1.0.G023971, HL.SW.v1.0.G023974, HL.SW.v1.0.G023980,
HL.SW.v1.0.G023990, HL.SW.v1.0.G024010, HL.SW.v1.0.G024013, HL.SW.v1.0.G024016, HL.SW.v1.0.G024022, HL.SW.v1.0.G024024, HL.SW.v1.0.G024027, HL.SW.v1.0.G024033, HL.SW.v1.0.G024062, HL.SW.v1.0.G024065, HL.SW.v1.0.G024076, HL.SW.v1.0.G024077, HL.SW.v1.0.G024079, HL.SW.v1.0.G024088, HL.SW.v1.0.G024100, HL.SW.v1.0.G024118, HL.SW.v1.0.G024128, HL.SW.v1.0.G024146, HL.SW.v1.0.G024160, HL.SW.v1.0.G024165, HL.SW.v1.0.G024168, HL.SW.v1.0.G024179, HL.SW.v1.0.G024190, HL.SW.v1.0.G024191, HL.SW.v1.0.G024198,
HL.SW.v1.0.G024203, HL.SW.v1.0.G024215, HL.SW.v1.0.G024217, HL.SW.v1.0.G024218, HL.SW.v1.0.G024223, HL.SW.v1.0.G024228, HL.SW.v1.0.G024230, HL.SW.v1.0.G024231, HL.SW.v1.0.G024232, HL.SW.v1.0.G024233, HL.SW.v1.0.G024239, HL.SW.v1.0.G024262, HL.SW.v1.0.G024263, HL.SW.v1.0.G024264, HL.SW.v1.0.G024277, HL.SW.v1.0.G024278, HL.SW.v1.0.G024282, HL.SW.v1.0.G024294, HL.SW.v1.0.G024300, HL.SW.v1.0.G024307, HL.SW.v1.0.G024309, HL.SW.v1.0.G024311, HL.SW.v1.0.G024312, HL.SW.v1.0.G024320, HL.SW.v1.0.G024324,
HL.SW.v1.0.G024327, HL.SW.v1.0.G024328, HL.SW.v1.0.G024329, HL.SW.v1.0.G024333, HL.SW.v1.0.G024334, HL.SW.v1.0.G024338, HL.SW.v1.0.G024358, HL.SW.v1.0.G024362, HL.SW.v1.0.G024371, HL.SW.v1.0.G024377, HL.SW.v1.0.G024379, HL.SW.v1.0.G024392, HL.SW.v1.0.G024399, HL.SW.v1.0.G024401, HL.SW.v1.0.G024415, HL.SW.v1.0.G024422, HL.SW.v1.0.G024426, HL.SW.v1.0.G024430, HL.SW.v1.0.G024432, HL.SW.v1.0.G024444, HL.SW.v1.0.G024451, HL.SW.v1.0.G024452, HL.SW.v1.0.G024454, HL.SW.v1.0.G024459, HL.SW.v1.0.G024484,
HL.SW.v1.0.G024502, HL.SW.v1.0.G024509, HL.SW.v1.0.G024510, HL.SW.v1.0.G024522, HL.SW.v1.0.G024530, HL.SW.v1.0.G024533, HL.SW.v1.0.G024548, HL.SW.v1.0.G024569, HL.SW.v1.0.G024581, HL.SW.v1.0.G024582, HL.SW.v1.0.G024586, HL.SW.v1.0.G024588, HL.SW.v1.0.G024589, HL.SW.v1.0.G024595, HL.SW.v1.0.G024607, HL.SW.v1.0.G024626, HL.SW.v1.0.G024634, HL.SW.v1.0.G024642, HL.SW.v1.0.G024649, HL.SW.v1.0.G024651, HL.SW.v1.0.G024654, HL.SW.v1.0.G024671, HL.SW.v1.0.G024678, HL.SW.v1.0.G024679, HL.SW.v1.0.G024687,
HL.SW.v1.0.G024689, HL.SW.v1.0.G024690, HL.SW.v1.0.G024693, HL.SW.v1.0.G024704, HL.SW.v1.0.G024714, HL.SW.v1.0.G024716, HL.SW.v1.0.G024721, HL.SW.v1.0.G024723, HL.SW.v1.0.G024728, HL.SW.v1.0.G024734, HL.SW.v1.0.G024747, HL.SW.v1.0.G024757, HL.SW.v1.0.G024764, HL.SW.v1.0.G024768, HL.SW.v1.0.G024769, HL.SW.v1.0.G024774, HL.SW.v1.0.G024780, HL.SW.v1.0.G024801, HL.SW.v1.0.G024804, HL.SW.v1.0.G024816, HL.SW.v1.0.G024823, HL.SW.v1.0.G024825, HL.SW.v1.0.G024827, HL.SW.v1.0.G024829, HL.SW.v1.0.G024847,
HL.SW.v1.0.G024877, HL.SW.v1.0.G024883, HL.SW.v1.0.G024890, HL.SW.v1.0.G024898, HL.SW.v1.0.G024908, HL.SW.v1.0.G024933, HL.SW.v1.0.G024937, HL.SW.v1.0.G024943, HL.SW.v1.0.G024952, HL.SW.v1.0.G024955, HL.SW.v1.0.G024963, HL.SW.v1.0.G024968, HL.SW.v1.0.G024969, HL.SW.v1.0.G024970, HL.SW.v1.0.G024976, HL.SW.v1.0.G024994, HL.SW.v1.0.G024996, HL.SW.v1.0.G025023, HL.SW.v1.0.G025028, HL.SW.v1.0.G025050, HL.SW.v1.0.G025055, HL.SW.v1.0.G025056, HL.SW.v1.0.G025059, HL.SW.v1.0.G025074, HL.SW.v1.0.G025092,
HL.SW.v1.0.G025093, HL.SW.v1.0.G025094, HL.SW.v1.0.G025100, HL.SW.v1.0.G025101, HL.SW.v1.0.G025103, HL.SW.v1.0.G025106, HL.SW.v1.0.G025107, HL.SW.v1.0.G025116, HL.SW.v1.0.G025118, HL.SW.v1.0.G025139, HL.SW.v1.0.G025140, HL.SW.v1.0.G025144, HL.SW.v1.0.G025148, HL.SW.v1.0.G025150, HL.SW.v1.0.G025155, HL.SW.v1.0.G025156, HL.SW.v1.0.G025162, HL.SW.v1.0.G025167, HL.SW.v1.0.G025169, HL.SW.v1.0.G025176, HL.SW.v1.0.G025179, HL.SW.v1.0.G025192, HL.SW.v1.0.G025193, HL.SW.v1.0.G025209, HL.SW.v1.0.G025210,
HL.SW.v1.0.G025211, HL.SW.v1.0.G025214, HL.SW.v1.0.G025215, HL.SW.v1.0.G025221, HL.SW.v1.0.G025225, HL.SW.v1.0.G025226, HL.SW.v1.0.G025237, HL.SW.v1.0.G025238, HL.SW.v1.0.G025239, HL.SW.v1.0.G025247, HL.SW.v1.0.G025249, HL.SW.v1.0.G025251, HL.SW.v1.0.G025252, HL.SW.v1.0.G025253, HL.SW.v1.0.G025258, HL.SW.v1.0.G025267, HL.SW.v1.0.G025269, HL.SW.v1.0.G025292, HL.SW.v1.0.G025295, HL.SW.v1.0.G025298, HL.SW.v1.0.G025318, HL.SW.v1.0.G025325, HL.SW.v1.0.G025344, HL.SW.v1.0.G025346, HL.SW.v1.0.G025347,
HL.SW.v1.0.G025358, HL.SW.v1.0.G025365, HL.SW.v1.0.G025367, HL.SW.v1.0.G025373, HL.SW.v1.0.G025374, HL.SW.v1.0.G025380, HL.SW.v1.0.G025385, HL.SW.v1.0.G025398, HL.SW.v1.0.G025399, HL.SW.v1.0.G025401, HL.SW.v1.0.G025413, HL.SW.v1.0.G025420, HL.SW.v1.0.G025421, HL.SW.v1.0.G025433, HL.SW.v1.0.G025443, HL.SW.v1.0.G025447, HL.SW.v1.0.G025452, HL.SW.v1.0.G025454, HL.SW.v1.0.G025464, HL.SW.v1.0.G025473, HL.SW.v1.0.G025475, HL.SW.v1.0.G025476, HL.SW.v1.0.G025498, HL.SW.v1.0.G025506, HL.SW.v1.0.G025507,
HL.SW.v1.0.G025512, HL.SW.v1.0.G025514, HL.SW.v1.0.G025516, HL.SW.v1.0.G025517, HL.SW.v1.0.G025527, HL.SW.v1.0.G025531, HL.SW.v1.0.G025548, HL.SW.v1.0.G025549, HL.SW.v1.0.G025550, HL.SW.v1.0.G025554, HL.SW.v1.0.G025557, HL.SW.v1.0.G025558, HL.SW.v1.0.G025571, HL.SW.v1.0.G025579, HL.SW.v1.0.G025583, HL.SW.v1.0.G025604, HL.SW.v1.0.G025622, HL.SW.v1.0.G025631, HL.SW.v1.0.G025636, HL.SW.v1.0.G025638, HL.SW.v1.0.G025642, HL.SW.v1.0.G025671, HL.SW.v1.0.G025674, HL.SW.v1.0.G025682, HL.SW.v1.0.G025687,
HL.SW.v1.0.G025694, HL.SW.v1.0.G025695, HL.SW.v1.0.G025697, HL.SW.v1.0.G025700, HL.SW.v1.0.G025706, HL.SW.v1.0.G025708, HL.SW.v1.0.G025709, HL.SW.v1.0.G025716, HL.SW.v1.0.G025722, HL.SW.v1.0.G025723, HL.SW.v1.0.G025726, HL.SW.v1.0.G025734, HL.SW.v1.0.G025746, HL.SW.v1.0.G025749, HL.SW.v1.0.G025757, HL.SW.v1.0.G025761, HL.SW.v1.0.G025765, HL.SW.v1.0.G025766, HL.SW.v1.0.G025777, HL.SW.v1.0.G025780, HL.SW.v1.0.G025785, HL.SW.v1.0.G025797, HL.SW.v1.0.G025798, HL.SW.v1.0.G025800, HL.SW.v1.0.G025805,
HL.SW.v1.0.G025806, HL.SW.v1.0.G025807, HL.SW.v1.0.G025819, HL.SW.v1.0.G025840, HL.SW.v1.0.G025843, HL.SW.v1.0.G025845, HL.SW.v1.0.G025864, HL.SW.v1.0.G025865, HL.SW.v1.0.G025873, HL.SW.v1.0.G025874, HL.SW.v1.0.G025877, HL.SW.v1.0.G025885, HL.SW.v1.0.G025899, HL.SW.v1.0.G025900, HL.SW.v1.0.G025916, HL.SW.v1.0.G025942, HL.SW.v1.0.G025944, HL.SW.v1.0.G025945, HL.SW.v1.0.G025954, HL.SW.v1.0.G025955, HL.SW.v1.0.G025967, HL.SW.v1.0.G025968, HL.SW.v1.0.G025971, HL.SW.v1.0.G025980, HL.SW.v1.0.G025985,
HL.SW.v1.0.G025989, HL.SW.v1.0.G025991, HL.SW.v1.0.G025997, HL.SW.v1.0.G025998, HL.SW.v1.0.G025999, HL.SW.v1.0.G026006, HL.SW.v1.0.G026009, HL.SW.v1.0.G026014, HL.SW.v1.0.G026019, HL.SW.v1.0.G026021, HL.SW.v1.0.G026034, HL.SW.v1.0.G026035, HL.SW.v1.0.G026052, HL.SW.v1.0.G026053, HL.SW.v1.0.G026054, HL.SW.v1.0.G026058, HL.SW.v1.0.G026073, HL.SW.v1.0.G026078, HL.SW.v1.0.G026097, HL.SW.v1.0.G026100, HL.SW.v1.0.G026107, HL.SW.v1.0.G026109, HL.SW.v1.0.G026119, HL.SW.v1.0.G026123, HL.SW.v1.0.G026138,
HL.SW.v1.0.G026140, HL.SW.v1.0.G026142, HL.SW.v1.0.G026143, HL.SW.v1.0.G026146, HL.SW.v1.0.G026148, HL.SW.v1.0.G026161, HL.SW.v1.0.G026167, HL.SW.v1.0.G026172, HL.SW.v1.0.G026175, HL.SW.v1.0.G026176, HL.SW.v1.0.G026181, HL.SW.v1.0.G026185, HL.SW.v1.0.G026203, HL.SW.v1.0.G026207, HL.SW.v1.0.G026209, HL.SW.v1.0.G026215, HL.SW.v1.0.G026218, HL.SW.v1.0.G026222, HL.SW.v1.0.G026225, HL.SW.v1.0.G026226, HL.SW.v1.0.G026230, HL.SW.v1.0.G026239, HL.SW.v1.0.G026240, HL.SW.v1.0.G026245, HL.SW.v1.0.G026255,
HL.SW.v1.0.G026256, HL.SW.v1.0.G026259, HL.SW.v1.0.G026261, HL.SW.v1.0.G026262, HL.SW.v1.0.G026292, HL.SW.v1.0.G026297, HL.SW.v1.0.G026300, HL.SW.v1.0.G026306, HL.SW.v1.0.G026307, HL.SW.v1.0.G026311, HL.SW.v1.0.G026313, HL.SW.v1.0.G026314, HL.SW.v1.0.G026323, HL.SW.v1.0.G026324, HL.SW.v1.0.G026328, HL.SW.v1.0.G026338, HL.SW.v1.0.G026341, HL.SW.v1.0.G026349, HL.SW.v1.0.G026367, HL.SW.v1.0.G026380, HL.SW.v1.0.G026385, HL.SW.v1.0.G026389, HL.SW.v1.0.G026394, HL.SW.v1.0.G026408, HL.SW.v1.0.G026409,
HL.SW.v1.0.G026412, HL.SW.v1.0.G026415, HL.SW.v1.0.G026416, HL.SW.v1.0.G026420, HL.SW.v1.0.G026429, HL.SW.v1.0.G026447, HL.SW.v1.0.G026449, HL.SW.v1.0.G026450, HL.SW.v1.0.G026467, HL.SW.v1.0.G026473, HL.SW.v1.0.G026479, HL.SW.v1.0.G026489, HL.SW.v1.0.G026494, HL.SW.v1.0.G026495, HL.SW.v1.0.G026502, HL.SW.v1.0.G026504, HL.SW.v1.0.G026509, HL.SW.v1.0.G026514, HL.SW.v1.0.G026519, HL.SW.v1.0.G026520, HL.SW.v1.0.G026521, HL.SW.v1.0.G026527, HL.SW.v1.0.G026537, HL.SW.v1.0.G026545, HL.SW.v1.0.G026546,
HL.SW.v1.0.G026548, HL.SW.v1.0.G026550, HL.SW.v1.0.G026555, HL.SW.v1.0.G026562, HL.SW.v1.0.G026564, HL.SW.v1.0.G026568, HL.SW.v1.0.G026573, HL.SW.v1.0.G026575, HL.SW.v1.0.G026576, HL.SW.v1.0.G026590, HL.SW.v1.0.G026593, HL.SW.v1.0.G026594, HL.SW.v1.0.G026596, HL.SW.v1.0.G026599, HL.SW.v1.0.G026601, HL.SW.v1.0.G026611, HL.SW.v1.0.G026614, HL.SW.v1.0.G026615, HL.SW.v1.0.G026624, HL.SW.v1.0.G026629, HL.SW.v1.0.G026630, HL.SW.v1.0.G026632, HL.SW.v1.0.G026641, HL.SW.v1.0.G026646, HL.SW.v1.0.G026652,
HL.SW.v1.0.G026655, HL.SW.v1.0.G026662, HL.SW.v1.0.G026663, HL.SW.v1.0.G026679, HL.SW.v1.0.G026687, HL.SW.v1.0.G026688, HL.SW.v1.0.G026689, HL.SW.v1.0.G026708, HL.SW.v1.0.G026710, HL.SW.v1.0.G026711, HL.SW.v1.0.G026717, HL.SW.v1.0.G026718, HL.SW.v1.0.G026728, HL.SW.v1.0.G026739, HL.SW.v1.0.G026740, HL.SW.v1.0.G026748, HL.SW.v1.0.G026750, HL.SW.v1.0.G026756, HL.SW.v1.0.G026763, HL.SW.v1.0.G026765, HL.SW.v1.0.G026770, HL.SW.v1.0.G026776, HL.SW.v1.0.G026785, HL.SW.v1.0.G026786, HL.SW.v1.0.G026792,
HL.SW.v1.0.G026793, HL.SW.v1.0.G026800, HL.SW.v1.0.G026801, HL.SW.v1.0.G026802, HL.SW.v1.0.G026816, HL.SW.v1.0.G026819, HL.SW.v1.0.G026847, HL.SW.v1.0.G026854, HL.SW.v1.0.G026863, HL.SW.v1.0.G026879, HL.SW.v1.0.G026880, HL.SW.v1.0.G026886, HL.SW.v1.0.G026887, HL.SW.v1.0.G026897, HL.SW.v1.0.G026903, HL.SW.v1.0.G026906, HL.SW.v1.0.G026916, HL.SW.v1.0.G026918, HL.SW.v1.0.G026928, HL.SW.v1.0.G026930, HL.SW.v1.0.G026931, HL.SW.v1.0.G026939, HL.SW.v1.0.G026954, HL.SW.v1.0.G026955, HL.SW.v1.0.G026963,
HL.SW.v1.0.G026976, HL.SW.v1.0.G026994, HL.SW.v1.0.G026997, HL.SW.v1.0.G027002, HL.SW.v1.0.G027003, HL.SW.v1.0.G027004, HL.SW.v1.0.G027014, HL.SW.v1.0.G027024, HL.SW.v1.0.G027025, HL.SW.v1.0.G027029, HL.SW.v1.0.G027034, HL.SW.v1.0.G027035, HL.SW.v1.0.G027052, HL.SW.v1.0.G027061, HL.SW.v1.0.G027093, HL.SW.v1.0.G027094, HL.SW.v1.0.G027100, HL.SW.v1.0.G027108, HL.SW.v1.0.G027110, HL.SW.v1.0.G027115, HL.SW.v1.0.G027117, HL.SW.v1.0.G027118, HL.SW.v1.0.G027124, HL.SW.v1.0.G027142, HL.SW.v1.0.G027144,
HL.SW.v1.0.G027147, HL.SW.v1.0.G027157, HL.SW.v1.0.G027165, HL.SW.v1.0.G027167, HL.SW.v1.0.G027168, HL.SW.v1.0.G027172, HL.SW.v1.0.G027198, HL.SW.v1.0.G027202, HL.SW.v1.0.G027204, HL.SW.v1.0.G027216, HL.SW.v1.0.G027217, HL.SW.v1.0.G027218, HL.SW.v1.0.G027219, HL.SW.v1.0.G027237, HL.SW.v1.0.G027238, HL.SW.v1.0.G027240, HL.SW.v1.0.G027242, HL.SW.v1.0.G027244, HL.SW.v1.0.G027259, HL.SW.v1.0.G027267, HL.SW.v1.0.G027268, HL.SW.v1.0.G027270, HL.SW.v1.0.G027273, HL.SW.v1.0.G027284, HL.SW.v1.0.G027285,
HL.SW.v1.0.G027295, HL.SW.v1.0.G027299, HL.SW.v1.0.G027300, HL.SW.v1.0.G027307, HL.SW.v1.0.G027317, HL.SW.v1.0.G027320, HL.SW.v1.0.G027329, HL.SW.v1.0.G027332, HL.SW.v1.0.G027345, HL.SW.v1.0.G027355, HL.SW.v1.0.G027366, HL.SW.v1.0.G027368, HL.SW.v1.0.G027375, HL.SW.v1.0.G027384, HL.SW.v1.0.G027385, HL.SW.v1.0.G027390, HL.SW.v1.0.G027400, HL.SW.v1.0.G027406, HL.SW.v1.0.G027413, HL.SW.v1.0.G027430, HL.SW.v1.0.G027461, HL.SW.v1.0.G027467, HL.SW.v1.0.G027474, HL.SW.v1.0.G027482, HL.SW.v1.0.G027487,
HL.SW.v1.0.G027492, HL.SW.v1.0.G027493, HL.SW.v1.0.G027498, HL.SW.v1.0.G027506, HL.SW.v1.0.G027508, HL.SW.v1.0.G027514, HL.SW.v1.0.G027515, HL.SW.v1.0.G027516, HL.SW.v1.0.G027523, HL.SW.v1.0.G027529, HL.SW.v1.0.G027532, HL.SW.v1.0.G027538, HL.SW.v1.0.G027555, HL.SW.v1.0.G027558, HL.SW.v1.0.G027568, HL.SW.v1.0.G027572, HL.SW.v1.0.G027573, HL.SW.v1.0.G027577, HL.SW.v1.0.G027579, HL.SW.v1.0.G027580, HL.SW.v1.0.G027600, HL.SW.v1.0.G027619, HL.SW.v1.0.G027625, HL.SW.v1.0.G027627, HL.SW.v1.0.G027628,
HL.SW.v1.0.G027630, HL.SW.v1.0.G027646, HL.SW.v1.0.G027655, HL.SW.v1.0.G027659, HL.SW.v1.0.G027663, HL.SW.v1.0.G027703, HL.SW.v1.0.G027708, HL.SW.v1.0.G027712, HL.SW.v1.0.G027722, HL.SW.v1.0.G027727, HL.SW.v1.0.G027729, HL.SW.v1.0.G027731, HL.SW.v1.0.G027736, HL.SW.v1.0.G027741, HL.SW.v1.0.G027749, HL.SW.v1.0.G027752, HL.SW.v1.0.G027757, HL.SW.v1.0.G027763, HL.SW.v1.0.G027781, HL.SW.v1.0.G027792, HL.SW.v1.0.G027793, HL.SW.v1.0.G027794, HL.SW.v1.0.G027798, HL.SW.v1.0.G027802, HL.SW.v1.0.G027804,
HL.SW.v1.0.G027806, HL.SW.v1.0.G027814, HL.SW.v1.0.G027815, HL.SW.v1.0.G027816, HL.SW.v1.0.G027824, HL.SW.v1.0.G027826, HL.SW.v1.0.G027843, HL.SW.v1.0.G027846, HL.SW.v1.0.G027851, HL.SW.v1.0.G027858, HL.SW.v1.0.G027883, HL.SW.v1.0.G027884, HL.SW.v1.0.G027890, HL.SW.v1.0.G027893, HL.SW.v1.0.G027899, HL.SW.v1.0.G027911, HL.SW.v1.0.G027918, HL.SW.v1.0.G027924, HL.SW.v1.0.G027925, HL.SW.v1.0.G027934, HL.SW.v1.0.G027945, HL.SW.v1.0.G027946, HL.SW.v1.0.G027949, HL.SW.v1.0.G027967, HL.SW.v1.0.G027984,
HL.SW.v1.0.G027987, HL.SW.v1.0.G028006, HL.SW.v1.0.G028015, HL.SW.v1.0.G028020, HL.SW.v1.0.G028038, HL.SW.v1.0.G028040, HL.SW.v1.0.G028042, HL.SW.v1.0.G028045, HL.SW.v1.0.G028047, HL.SW.v1.0.G028053, HL.SW.v1.0.G028058, HL.SW.v1.0.G028060, HL.SW.v1.0.G028063, HL.SW.v1.0.G028066, HL.SW.v1.0.G028081, HL.SW.v1.0.G028096, HL.SW.v1.0.G028102, HL.SW.v1.0.G028106, HL.SW.v1.0.G028107, HL.SW.v1.0.G028122, HL.SW.v1.0.G028128, HL.SW.v1.0.G028130, HL.SW.v1.0.G028134, HL.SW.v1.0.G028137, HL.SW.v1.0.G028141,
HL.SW.v1.0.G028146, HL.SW.v1.0.G028149, HL.SW.v1.0.G028150, HL.SW.v1.0.G028156, HL.SW.v1.0.G028160, HL.SW.v1.0.G028162, HL.SW.v1.0.G028174, HL.SW.v1.0.G028176, HL.SW.v1.0.G028180, HL.SW.v1.0.G028184, HL.SW.v1.0.G028186, HL.SW.v1.0.G028190, HL.SW.v1.0.G028191, HL.SW.v1.0.G028194, HL.SW.v1.0.G028196, HL.SW.v1.0.G028202, HL.SW.v1.0.G028219, HL.SW.v1.0.G028220, HL.SW.v1.0.G028234, HL.SW.v1.0.G028239, HL.SW.v1.0.G028242, HL.SW.v1.0.G028244, HL.SW.v1.0.G028247, HL.SW.v1.0.G028249, HL.SW.v1.0.G028257,
HL.SW.v1.0.G028259, HL.SW.v1.0.G028276, HL.SW.v1.0.G028279, HL.SW.v1.0.G028280, HL.SW.v1.0.G028283, HL.SW.v1.0.G028296, HL.SW.v1.0.G028301, HL.SW.v1.0.G028305, HL.SW.v1.0.G028309, HL.SW.v1.0.G028318, HL.SW.v1.0.G028321, HL.SW.v1.0.G028331, HL.SW.v1.0.G028332, HL.SW.v1.0.G028338, HL.SW.v1.0.G028340, HL.SW.v1.0.G028341, HL.SW.v1.0.G028343, HL.SW.v1.0.G028344, HL.SW.v1.0.G028348, HL.SW.v1.0.G028351, HL.SW.v1.0.G028361, HL.SW.v1.0.G028369, HL.SW.v1.0.G028372, HL.SW.v1.0.G028375, HL.SW.v1.0.G028384
